A KEGG organism pathway
Organism: Gossypium hirsutum (upland cotton) (Eukaryotes > Plants > Eudicots > Mallow family)
Genes are placed on KEGG's reference pathway by orthology. The organism may not use every step.

## Reaction sequence 1
(1) L-Aspartate => 4-Phospho-L-aspartate. ATP + L-Aspartate <=> ADP + 4-Phospho-L-aspartate (R00480, EC 2.7.2.4). Catalysed by aspartate kinase: 107912377, 107924660, 107934909, 107935849; bifunctional aspartokinase / homoserine dehydrogenase 1: 107909137, 107928365.
(2) 4-Phospho-L-aspartate => L-Aspartate 4-semialdehyde. L-Aspartate 4-semialdehyde + Orthophosphate + NADP+ <=> 4-Phospho-L-aspartate + NADPH + H+ (R02291, EC 1.2.1.11). Catalysed by aspartate-semialdehyde dehydrogenase: 107913502, 107920710, 107938728.
(3) L-Aspartate 4-semialdehyde => (2S,4S)-4-Hydroxy-2,3,4,5-tetrahydrodipicolinate. L-Aspartate 4-semialdehyde + Pyruvate <=> (2S,4S)-4-Hydroxy-2,3,4,5-tetrahydrodipicolinate + H2O (R10147, EC 4.3.3.7). Catalysed by 4-hydroxy-tetrahydrodipicolinate synthase: 107900865, 107945622, 121204469, 121210886.
(4) (2S,4S)-4-Hydroxy-2,3,4,5-tetrahydrodipicolinate => 2,3,4,5-Tetrahydrodipicolinate. 2,3,4,5-Tetrahydrodipicolinate + NAD+ + H2O <=> (2S,4S)-4-Hydroxy-2,3,4,5-tetrahydrodipicolinate + NADH + H+ (R04198, EC 1.17.1.8). Catalysed by 4-hydroxy-tetrahydrodipicolinate reductase: 107954798, 107955285, 107962686, 107963304, 121203095. Alternatively: 2,3,4,5-Tetrahydrodipicolinate + NADP+ + H2O <=> (2S,4S)-4-Hydroxy-2,3,4,5-tetrahydrodipicolinate + NADPH + H+ (R04199, EC 1.17.1.8). Catalysed by 4-hydroxy-tetrahydrodipicolinate reductase: 107954798, 107955285, 107962686, 107963304, 121203095.
(5) 2,3,4,5-Tetrahydrodipicolinate <=> LL-2,6-Diaminoheptanedioate. LL-2,6-Diaminoheptanedioate + 2-Oxoglutarate <=> 2,3,4,5-Tetrahydrodipicolinate + L-Glutamate + H2O (R07613, EC 2.6.1.83). Catalysed by LL-diaminopimelate aminotransferase: 107899574, 107908578, 107938864, 107957920, 121217841.
(6) LL-2,6-Diaminoheptanedioate <=> meso-2,6-Diaminoheptanedioate (R02735, EC 5.1.1.7). Catalysed by diaminopimelate epimerase: 107899279, 107948874.
(7) meso-2,6-Diaminoheptanedioate => L-Lysine. meso-2,6-Diaminoheptanedioate <=> L-Lysine + CO2 (R00451, EC 4.1.1.20). Catalysed by diaminopimelate decarboxylase: 107920343, 107942432, 107945027.

## Further reactions
L-Homoserine <=> L-Aspartate 4-semialdehyde. L-Homoserine + NAD+ <=> L-Aspartate 4-semialdehyde + NADH + H+ (R01773, EC 1.1.1.3). Catalysed by bifunctional aspartokinase / homoserine dehydrogenase 1: 107909137, 107928365.
L-Homoserine <=> L-Aspartate 4-semialdehyde. L-Homoserine + NADP+ <=> L-Aspartate 4-semialdehyde + NADPH + H+ (R01775, EC 1.1.1.3). Catalysed by bifunctional aspartokinase / homoserine dehydrogenase 1: 107909137, 107928365.

## Compounds on the reference map, across all species
Acetyl-CoA; 2-Oxoglutarate; L-Lysine; L-Aspartate; L-Homoserine; 2-Oxoadipate; L-Aspartate 4-semialdehyde; N6-(L-1,3-Dicarboxypropyl)-L-lysine; LL-2,6-Diaminoheptanedioate; meso-2,6-Diaminoheptanedioate; L-2-Aminoadipate; (R)-2-Hydroxybutane-1,2,4-tricarboxylate; 4-Phospho-L-aspartate; L-2-Amino-6-oxoheptanedioate; 2,3,4,5-Tetrahydrodipicolinate; (Z)-But-1-ene-1,2,4-tricarboxylate; L-2-Aminoadipate 6-semialdehyde; N6-Acetyl-LL-2,6-diaminoheptanedioate; N-Succinyl-LL-2,6-diaminoheptanedioate; N-Succinyl-2-L-amino-6-oxoheptanedioate; UDP-N-acetylmuramoyl-L-alanyl-gamma-D-glutamyl-meso-2,6-diaminopimelate; UDP-N-acetylmuramoyl-L-alanyl-D-glutamyl-6-carboxy-L-lysyl-D-alanyl-D-alanine; alpha-Aminoadipoyl-S-acyl enzyme; N-Acetyl-L-2-amino-6-oxopimelate; L-2-Aminoadipate adenylate; Homoisocitrate; L-Pyrrolysine; LysW-gamma-L-alpha-aminoadipate; LysW-gamma-L-alpha-aminoadipyl 6-phosphate; LysW-gamma-L-alpha-aminoadipate 6-semialdehyde; LysW-gamma-L-lysine; (2S,4S)-4-Hydroxy-2,3,4,5-tetrahydrodipicolinate; (2R,3R)-3-Methylornithine; (2R,3R)-3-Methylornithinyl-N6-lysine; (2R,3R)-3-Methylglutamyl-5-semialdehyde-N6-lysine

Name of this pathway: Lysine biosynthesis - Gossypium hirsutum (upland cotton)
KEGG pathway ghi00300
Class: Metabolism > Amino acid metabolism

## Modules complete in this genome
Lysine biosynthesis, DAP aminotransferase pathway, aspartate => lysine (M00527)

## Related pathways
Glycolysis / Gluconeogenesis; Citrate cycle (TCA cycle); Alanine, aspartate and glutamate metabolism; Glycine, serine and threonine metabolism; Lysine degradation; Pyruvate metabolism; Tropane, piperidine and pyridine alkaloid biosynthesis
